NAD(+) biosynthesis in Aquibacillus halophilus

Class: Cofactor biosynthesis. Proteins placed by automatic annotation (unreviewed entries).

Sub-pathway: iminoaspartate from L-aspartate (oxidase route)
Step 1 of 1: L-aspartate oxidase (EC 1.4.3.16). Genes: nadB (GH741_09870, A0A6A8DP13)
  L-aspartate + O2 = iminosuccinate + H2O2 [RHEA:25876]

Sub-pathway: nicotinate D-ribonucleotide from nicotinate
Step 1 of 1: nicotinate phosphoribosyltransferase (EC 6.3.4.21); nicotinate-nucleotide diphosphorylase (carboxylating) (EC 2.4.2.19). Genes: GH741_09010 (A0A6A8DAP5)
  5-phospho-alpha-D-ribose 1-diphosphate + nicotinate + ATP + H2O = nicotinate beta-D-ribonucleotide + ADP + phosphate + diphosphate [RHEA:36163]
  nicotinate beta-D-ribonucleotide + CO2 + diphosphate = quinolinate + 5-phospho-alpha-D-ribose 1-diphosphate + 2 H(+) [RHEA:12733]

Sub-pathway: quinolinate from L-kynurenine
Step 2 of 3: kynureninase (EC 3.7.1.3). Genes: kynU (GH741_08560, A0A6A8DAU6)
  3-hydroxy-L-kynurenine + H2O = 3-hydroxyanthranilate + L-alanine + H(+) [RHEA:25143]
  L-kynurenine + H2O = anthranilate + L-alanine + H(+) [RHEA:16813]

Sub-pathway: quinolinate from iminoaspartate
Step 1 of 1: quinolinate synthase (EC 2.5.1.72). Genes: nadA (GH741_09880, A0A6A8DBS9)
  iminosuccinate + dihydroxyacetone phosphate = quinolinate + phosphate + 2 H2O + H(+) [RHEA:25888]

Sub-pathway: nicotinate D-ribonucleotide from quinolinate
Step 1 of 1: nicotinate-nucleotide diphosphorylase (carboxylating) (EC 2.4.2.19). Genes: nadC (GH741_09875, A0A6A8DBA5)
  nicotinate beta-D-ribonucleotide + CO2 + diphosphate = quinolinate + 5-phospho-alpha-D-ribose 1-diphosphate + 2 H(+) [RHEA:12733]

Sub-pathway: deamido-NAD(+) from nicotinate D-ribonucleotide
Step 1 of 1: nicotinate-nucleotide adenylyltransferase (EC 2.7.7.18). Genes: nadD (GH741_10200, A0A6A8DBG3)
  nicotinate beta-D-ribonucleotide + ATP + H(+) = deamido-NAD(+) + diphosphate [RHEA:22860]

Sub-pathway: NAD(+) from deamido-NAD(+) (ammonia route)
Step 1 of 1: NAD(+) synthase (EC 6.3.1.5). Genes: nadE (GH741_09895, A0A6A8DJ59)
  deamido-NAD(+) + NH4(+) + ATP = AMP + diphosphate + NAD(+) + H(+) [RHEA:21188]
